A KEGG organism pathway
Organism: Clostridium cf. saccharolyticum K10 (Prokaryotes > Bacteria > Clostridia > Lacrimispora)
The steps and any description are KEGG's general ones. This genome's genes are matched to them by orthology.

Interactions and regulation (reference wiring, genes placed by orthology):
* CLS_04220 [acrA]/CLS_35760 [acrA] binds CLS_04230 [acrB]/CLS_35770 [acrB].

Genes:
* CLS_03410: N-acetylmuramoyl-L-alanine amidase [K01448; EC 3.5.1.28]
* CLS_15090: N-acetylmuramoyl-L-alanine amidase [K01448; EC 3.5.1.28]
* CLS_35390: Trypsin-like serine proteases, typically periplasmic, contain C-terminal PDZ domain [K04771; EC 3.4.21.107]
* CLS_04220: RND family efflux transporter, MFP subunit [K03585]
* CLS_35760: RND family efflux transporter, MFP subunit [K03585]
* CLS_04230: Cation/multidrug efflux pump [K18138]
* CLS_35770: Cation/multidrug efflux pump [K18138]

This pathway is Cationic antimicrobial peptide (CAMP) resistance - Clostridium cf. saccharolyticum K10.
KEGG pathway cso01503
Class: Human Diseases > Drug resistance: antimicrobial

Cationic antimicrobial peptides (CAMPs) play an important role in host defense against microbial infection and are key components of the innate immune response. These are found among all classes of life ranging from prokaryotes to humans. In addition to the natural peptides, thousands of synthetic variants have been produced. CAMPs weaken the integrity of the bacterial inner and outer membranes and subsequently kill bacterial cells. On the other hand, bacteria have developed a number of mechanisms against CAMPs. These resistance mechanisms include decreased affinity to CAMPs by substitution of anionic cell surface constituents with cationic molecules; biosynthesis and crosslinking of cell envelope components; external trapping mechanisms that bind or neutralize the CAMPs by direct secretion of proteins, or the release of CAMPs binding molecules from the host cell surface; membrane efflux pumps; and production of peptidases.
